Non-homologous end-joining - Pelodiscus sinensis (Chinese soft-shelled turtle)
KEGG pathway pss03450
Organism: Pelodiscus sinensis (Chinese soft-shelled turtle) (Eukaryotes > Animals > Reptiles > Testudines)
Projected from a reference pathway through KEGG orthologs, so not all of it need apply to this organism.
Class: Genetic Information Processing > Replication and repair

Nonhomologous end joining (NHEJ) eliminates DNA double-strand breaks (DSBs) by direct ligation. NHEJ involves binding of the KU heterodimer to double-stranded DNA ends, recruitment of DNA-PKcs (MRX complex in yeast), processing of ends, and recruitment of the DNA ligase IV (LIG4)-XRCC4 complex, which brings about ligation. A recent study shows that bacteria accomplish NHEJ using just two proteins (Ku and DNA ligase), whereas eukaryotes require many factors. NHEJ repairs DSBs at all stages of the cell cycle, bringing about the ligation of two DNA DSBs without the need for sequence homology, and so is error-prone.

Genes
  DNTT (102450678): DNA nucleotidylexotransferase isoform X2 [K00977; EC 2.7.7.31]
  POLL (102451534): DNA polymerase lambda [K03512; EC 2.7.7.7, 4.2.99.-]
  POLM (102445196): DNA-directed DNA/RNA polymerase mu [K03513; EC 2.7.7.7]
  FEN1 (102460771): flap endonuclease 1 [K04799; EC 3.1.-.-]
  PRKDC (102454928): DNA-dependent protein kinase catalytic subunit [K06642; EC 2.7.11.1]
  LIG4 (102451631): DNA ligase 4 [K10777; EC 6.5.1.1]
  MRE11 (102451303): double-strand break repair protein MRE11 isoform X1 [K10865]
  RAD50 (102447517): DNA repair protein RAD50 [K10866; EC 3.6.-.-]
  102445415: ATP-dependent DNA helicase 2 subunit 1 [K10884]
  XRCC6 (102456634): X-ray repair cross-complementing protein 6 [K10884]
  XRCC5 (102447004): X-ray repair cross-complementing protein 5 [K10885]
  XRCC4 (102452145): DNA repair protein XRCC4 isoform X1 [K10886]
  DCLRE1C (102454446): protein artemis isoform X1 [K10887; EC 3.1.-.-]
  NHEJ1 (102462730): non-homologous end-joining factor 1 [K10980]
